Pathway: Pentose and glucuronate interconversions - Pirellula sp. SH-Sr6A
KEGG pathway pir00040
Organism: Pirellula sp. SH-Sr6A (Prokaryotes > Bacteria > Planctomycetota > Pirellula)
Derived from the reference map by orthology, which does not show that the pathway is active here.
Class: Metabolism > Carbohydrate metabolism

[Reactions]
  UDP-glucose <=> UDP-glucuronate. UDP-glucose + H2O + 2 NAD+ <=> UDP-glucuronate + 2 NADH + 2 H+ (R00286, EC 1.1.1.22). Catalysed by UDPglucose 6-dehydrogenase: tuaD (VN12_11885).
  Xylitol <=> D-Xylulose. Xylitol + NAD+ <=> D-Xylulose + NADH + H+ (R01896, EC 1.1.1.14). Catalysed by L-iditol 2-dehydrogenase: VN12_16395, gutB (VN12_17255).
  D-Xylulose <=> D-Xylulose 5-phosphate. ATP + D-Xylulose <=> ADP + D-Xylulose 5-phosphate (R01639, EC 2.7.1.17). Catalysed by xylulokinase: xylB (VN12_09025).
  D-Glucose 1-phosphate => UDP-glucose. UTP + D-Glucose 1-phosphate <=> Diphosphate + UDP-glucose (R00289, EC 2.7.7.9). Catalysed by UTP--glucose-1-phosphate uridylyltransferase: gtaB (VN12_19885).
  D-Glucuronate <=> D-Fructuronate (R01482, EC 5.3.1.12). Catalysed by glucuronate isomerase: VN12_16995.
  D-Galacturonate <=> D-Tagaturonate (R01983, EC 5.3.1.12). Catalysed by glucuronate isomerase: VN12_16995.
  L-Xylulose <=> L-Xylulose 1-phosphate. ATP + L-Xylulose <=> ADP + L-Xylulose 1-phosphate (R01902, EC 2.7.1.5). Catalysed by rhamnulokinase: rhaB (VN12_01880).
  D-Xylonate <=> 2-Dehydro-3-deoxy-D-xylonate. D-Xylonate <=> 2-Dehydro-3-deoxy-D-xylonate + H2O (R02429, EC 4.2.1.82). Catalysed by xylonate dehydratase: ilvD_2 (VN12_09460).
  2-Dehydro-3-deoxy-D-xylonate => 2,5-Dioxopentanoate. 2-Dehydro-3-deoxy-D-xylonate <=> 2,5-Dioxopentanoate + H2O (R09186, EC 4.2.1.141). Catalysed by 2-dehydro-3-deoxy-D-arabinonate dehydratase: VN12_22430.
  2,5-Dioxopentanoate => 2-Oxoglutarate. 2,5-Dioxopentanoate + NADP+ + H2O <=> 2-Oxoglutarate + NADPH + H+ (R00264, EC 1.2.1.26). Catalysed by 2,5-dioxopentanoate dehydrogenase: aldH (VN12_22435).
  D-Xylose <=> D-Xylulose (R01432, EC 5.3.1.5). Catalysed by xylose isomerase: xylA (VN12_18535).
  Pectate => 4-(4-Deoxy-alpha-D-gluc-4-enuronosyl)-D-galacturonate. Pectate <=> 4-(4-Deoxy-alpha-D-gluc-4-enuronosyl)-D-galacturonate + Pectate (R02361, EC 4.2.2.2). Catalysed by pectate lyase: VN12_16750.
  D-Tagaturonate <=> D-Fructuronate (R11624, EC 5.1.2.7). Catalysed by tagaturonate epimerase: VN12_25585.
  D-Ribulose 5-phosphate <=> D-Xylulose 5-phosphate (R01529, EC 5.1.3.1). Catalysed by ribulose-phosphate 3-epimerase: rpe (VN12_07435).
  D-Ribulose 1-phosphate <=> Glycerone phosphate + Glycolaldehyde (R12696, EC 4.1.2.17). Catalysed by L-fuculose-phosphate aldolase: mtnB_1 (VN12_07445), fucA (VN12_27015).
  L-Ribulose 5-phosphate <=> L-Xylulose 5-phosphate (R03244, EC 5.1.3.22). Catalysed by L-ribulose-5-phosphate 3-epimerase: VN12_00535, ulaE (VN12_21680), VN12_22920.
